Fatty Acid Metabolism in Bacillus ginsengihumi J57
Subsystem of EMBL GEMs Bacillus ginsengihumi J57, a genome-scale metabolic model of Bacillus ginsengihumi J57. It holds 4 reactions.
The model file names no subsystems; reactions are grouped by the subsystem or pathway that their identifiers have in BiGG, VMH, KEGG or MetaCyc, so a group may be only a fragment of its pathway.

- ATP + 7 CoA + 6 FAD + 6 H2O + 6 NAD+ + Tetradecanoate (n-C14:0) → 7 Acetyl-CoA + AMP + 6 FADH2 + 6 H+ + 6 NADH + Diphosphate in the cytosol. Fatty acid oxidation (tetradecanoate), no gene assigned.
- ATP + 9 CoA + 7 FAD + 8 H2O + 8 NAD+ + Octadecenoate (n-C18:1) → 9 Acetyl-CoA + AMP + 7 FADH2 + 8 H+ + 8 NADH + Diphosphate in the cytosol. FAO10, no gene assigned.
- ATP + 8 CoA + 7 FAD + 7 H2O + Hexadecanoate (n-C16:0) + 7 NAD+ → 8 Acetyl-CoA + AMP + 7 FADH2 + 7 H+ + 7 NADH + Diphosphate in the cytosol. Fatty acid oxidation (n-C16:0), no gene assigned.
- ATP + 9 CoA + 8 FAD + 8 H2O + 8 NAD+ + Octadecanoate (n-C18:0) → 9 Acetyl-CoA + AMP + 8 FADH2 + 8 H+ + 8 NADH + Diphosphate in the cytosol. Fatty acid oxidation (octadecanoate), no gene assigned.